# Cobalamin transport and metabolism - Thalassospira marina
KEGG pathway thac04980
Organism: Thalassospira marina (Prokaryotes > Bacteria > Alphaproteobacteria > Thalassospira)
Projected from a reference pathway through KEGG orthologs, so not all of it need apply to this organism.
Class: Organismal Systems > Digestive system

[Interactions and regulation (reference wiring, genes placed by orthology)]
  Key: -> activation, -| inhibition, => induced expression, =| repressed expression, --- binding, -+- dissociation, ..> indirect effect, -/- lost interaction, ... state change.
  CSC3H3_16740 [MMAB] -> Cob(II)alamin (binding/association)
  Cobamide coenzyme -> CSC3H3_17245 [MUT]/CSC3H3_17250 [MUT]
  Cobamide coenzyme --- CSC3H3_17260 [MMAA]
  CSC3H3_17260 [MMAA] --- CSC3H3_17245 [MUT]/CSC3H3_17250 [MUT]

[Genes]
  CSC3H3_16740: ATP:cob(I)alamin adenosyltransferase [K00798; EC 2.5.1.17]
  CSC3H3_17260: methylmalonyl Co-A mutase-associated GTPase MeaB [K07588; EC 3.6.5.-]
  CSC3H3_17245: methylmalonyl-CoA mutase [K01847; EC 5.4.99.2]
  CSC3H3_17250: methylmalonyl-CoA mutase [K01847; EC 5.4.99.2]
  CSC3H3_14805: methionine synthase [K00548; EC 2.1.1.13]
  CSC3H3_14810: 5-methyltetrahydrofolate--homocysteine methyltransferase [K00548; EC 2.1.1.13]
